Pentose phosphate pathway in Ceyx cyanopectus

Class: Carbohydrate degradation. Proteins placed by automatic annotation (unreviewed entries).

Sub-pathway: D-glyceraldehyde 3-phosphate and beta-D-fructose 6-phosphate from D-ribose 5-phosphate and D-xylulose 5-phosphate (non-oxidative stage)
Step 2 of 3: transaldolase (EC 2.2.1.2). Genes: Taldo1 (CEYCYA_R10262, A0A7L4N8T0)
  D-sedoheptulose 7-phosphate + D-glyceraldehyde 3-phosphate = D-erythrose 4-phosphate + beta-D-fructose 6-phosphate [RHEA:17053]

Sub-pathway: D-ribulose 5-phosphate from D-glucose 6-phosphate (oxidative stage)
Step 2 of 3: 6-phosphogluconolactonase (EC 3.1.1.31); glucose-6-phosphate dehydrogenase (NADP(+)) (EC 1.1.1.49); glucose-6-phosphate dehydrogenase [NAD(P)(+)] (EC 1.1.1.363); glucose 1-dehydrogenase [NAD(P)(+)] (EC 1.1.1.47). Genes: H6pd (CEYCYA_R03248, A0A7L4NAQ4)
  6-phospho-D-glucono-1,5-lactone + H2O = 6-phospho-D-gluconate + H(+) [RHEA:12556]
  D-glucose 6-phosphate + NADP(+) = 6-phospho-D-glucono-1,5-lactone + NADPH + H(+) [RHEA:15841]
  D-glucose 6-phosphate + NAD(+) = 6-phospho-D-glucono-1,5-lactone + NADH + H(+) [RHEA:38215]
  D-glucosamine 6-phosphate + NADP(+) = 2-amino-2-deoxy-6-phospho-D-glucono-1,5-lactone + NADPH + 2 H(+) [RHEA:62088]
  D-galactose 6-phosphate + NAD(+) = 6-phospho-D-galactono-1,5-lactone + NADH + H(+) [RHEA:62076]
  D-glucose 6-sulfate + NADP(+) = 6-sulfo-D-glucono-1,5-lactone + NADPH + H(+) [RHEA:62080]
  D-galactose 6-phosphate + NADP(+) = 6-phospho-D-galactono-1,5-lactone + NADPH + H(+) [RHEA:62072]
  2-deoxy-D-glucose 6-phosphate + NAD(+) = 2-deoxy-6-phospho-D-glucono-1,5-lactone + NADH + H(+) [RHEA:62064]
  2-deoxy-D-glucose 6-phosphate + NADP(+) = 2-deoxy-6-phospho-D-glucono-1,5-lactone + NADPH + H(+) [RHEA:62068]
  D-glucose + NAD(+) = D-glucono-1,5-lactone + NADH + H(+) [RHEA:14293]
  D-glucose + NADP(+) = D-glucono-1,5-lactone + NADPH + H(+) [RHEA:14405]
Step 3 of 3: phosphogluconate dehydrogenase (NADP(+)-dependent, decarboxylating) (EC 1.1.1.44). Genes: Pgd (CEYCYA_R09139, A0A7L4NLE8)
  6-phospho-D-gluconate + NADP(+) = D-ribulose 5-phosphate + CO2 + NADPH [RHEA:10116]

Not placed at a step:
Other members. Genes: Rpia (CEYCYA_R07888, A0A7L4NBW4)
